Isoleucine, leucine, valine biosynthesis in Megasphaera elsdenii DSM 20460

Genome GCF_003010495.1 (Negativicutes); 11 of 11 orthologous groups present.

- IlvA, Threonine deaminase (COG1171; EC 4.3.1.19): C6362_RS01230 (WP_041647163.1, 406 aa), C6362_RS04530 (WP_014015566.1, 403 aa)
  L-threonine = 2-oxobutanoate + NH4(+)
- IlvB, Acetolactate synthase large subunit (COG0028; EC 2.2.1.6): C6362_RS02990 (WP_014015284.1, 565 aa), C6362_RS04820 (WP_232501486.1, 557 aa), C6362_RS07350 (WP_014016089.1, 551 aa)
  2 pyruvate + H(+) = (2S)-2-acetolactate + CO2
- IlvH, Acetolactate synthase small subunit (COG0440; EC 2.2.1.6): C6362_RS02985 (WP_014015283.1, 167 aa), C6362_RS04815 (WP_014015624.1, 167 aa)
  2 pyruvate + H(+) = (2S)-2-acetolactate + CO2
- IlvC, Ketol-acid reductoisomerase (COG0059; EC 1.1.1.86): C6362_RS02995 (WP_255411315.1, 345 aa), C6362_RS04825 (WP_014015626.1, 336 aa)
  (1) (2R)-2,3-dihydroxy-3-methylbutanoate + NADP(+) = (2S)-2-acetolactate + NADPH + H(+). (2) (2R,3R)-2,3-dihydroxy-3-methylpentanoate + NADP(+) = (S)-2-ethyl-2-hydroxy-3-oxobutanoate + NADPH + H(+)
- IlvD, Dihydroxyacid dehydratase (COG0129; EC 4.2.1.9): C6362_RS02980 (WP_014015282.1, 550 aa)
  (2R)-2,3-dihydroxy-3-methylbutanoate = 3-methyl-2-oxobutanoate + H2O
- LeuA, Isopropylmalate synthase (COG0119; EC 2.3.3.13): C6362_RS11660 (WP_014016469.1, 580 aa)
  3-methyl-2-oxobutanoate + acetyl-CoA + H2O = (2S)-2-isopropylmalate + CoA + H(+)
- LeuC, 3-isopropylmalate dehydratase large subunit (COG0065; EC 4.2.1.33): C6362_RS11655 (WP_014016470.1, 419 aa)
  (2R,3S)-3-isopropylmalate = (2S)-2-isopropylmalate
- LeuD, 3-isopropylmalate dehydratase small subunit (COG0066; EC 4.2.1.33): C6362_RS11650 (WP_014016471.1, 162 aa)
  (2R,3S)-3-isopropylmalate = (2S)-2-isopropylmalate
- IlvE, Branched-chain amino acid aminotransferase (COG0115; EC 2.6.1.42): C6362_RS04430 (WP_014015552.1, 341 aa), C6362_RS10860 (WP_014016619.1, 253 aa)
  L-leucine + 2-oxoglutarate = 4-methyl-2-oxopentanoate + L-glutamate
- AspB, Alanine aminotransferase (COG0436; EC 2.6.1.2): C6362_RS00195 (WP_014016428.1, 391 aa), C6362_RS01540 (WP_014015012.1, 413 aa), C6362_RS03975 (WP_014015464.1, 386 aa), C6362_RS06825 (WP_014015989.1, 395 aa)
  L-alanine + 2-oxoglutarate = pyruvate + L-glutamate
- TyrB, Aromatic amino acid transferase (COG1448; EC 2.6.1.57): C6362_RS02895 (WP_014015265.1, 422 aa), C6362_RS08035 (WP_014017159.1, 417 aa)
  an aromatic L-alpha-amino acid + 2-oxoglutarate = an aromatic oxo-acid + L-glutamate
